ALG1: predicted functional interactions
Reactome functional interaction network. Organism: Homo sapiens.

ALG1 has a predicted functional interaction (classifier score) with ALG11 (0.90), ALG2 (0.92), DOLK (0.91).